Quinolate metabolism in Rotaria sordida

Class: Secondary metabolite metabolism. Proteins placed by automatic annotation (unreviewed entries).

Member: aminocarboxymuconate-semialdehyde decarboxylase (EC 4.1.1.45). Genes: JXQ802_LOCUS52878 (A0A815PJ27)
  (2Z,4Z)-2-amino-3-carboxymuconate 6-semialdehyde + H(+) = 2-aminomuconate 6-semialdehyde + CO2 [RHEA:16557]
Member: aminocarboxymuconate-semialdehyde decarboxylase (EC 4.1.1.45); 6-methylsalicylate decarboxylase (EC 4.1.1.52). Genes: JXQ802_LOCUS17924 (A0A814MFE5), JXQ802_LOCUS18065 (A0A814MMT2)
  (2Z,4Z)-2-amino-3-carboxymuconate 6-semialdehyde + H(+) = 2-aminomuconate 6-semialdehyde + CO2 [RHEA:16557]
  6-methylsalicylate + H(+) = 3-methylphenol + CO2 [RHEA:23112]
